tRNA modification in Desulfurococcus amylolyticus 1221n

Genome GCF_000020905.1 (Crenarchaeota); 26 of 67 orthologous groups present.

- MiaB, tRNA A37 methylthiotransferase MiaB (COG0621; EC 2.8.4.3): DKAM_RS05215 (WP_012608749.1, 432 aa)
  N(6)-dimethylallyladenosine(37) in tRNA + (sulfur carrier)-SH + AH2 + 2 S-adenosyl-L-methionine = 2-methylsulfanyl-N(6)-dimethylallyladenosine(37) in tRNA + (sulfur carrier)-H + 5'-deoxyadenosine + L-methionine + A + S-adenosyl-L-homocysteine + 2 H(+)
- TsaC, tRNA A37 threonylcarbamoyladenosine synthetase subunit TsaC/SUA5/YrdC (COG0009; EC 2.7.7.87): DKAM_RS00195 (WP_048058722.1, 356 aa)
  L-threonine + hydrogencarbonate + ATP = L-threonylcarbamoyladenylate + diphosphate + H2O
- TsaD, tRNA A37 threonylcarbamoyltransferase TsaD (COG0533; EC 2.3.1.234): DKAM_RS06525 (WP_012609008.1, 355 aa)
  L-threonylcarbamoyladenylate + adenosine(37) in tRNA = N(6)-L-threonylcarbamoyladenosine(37) in tRNA + AMP + H(+)
- Bud32, tRNA A37 threonylcarbamoyltransferase component Bud32 (COG3642): DKAM_RS03070 (WP_012608310.1, 249 aa), DKAM_RS06520 (WP_012609007.1, 225 aa)
- Trm11, tRNA G10 N-methylase Trm11 (COG1041; EC 2.1.1.214): DKAM_RS02575 (WP_048058806.1, 336 aa)
  guanosine(10) in tRNA + S-adenosyl-L-methionine = N(2)-methylguanosine(10) in tRNA + S-adenosyl-L-homocysteine + H(+)
- CCA1, tRNA nucleotidyltransferase (CCA-adding enzyme) (COG1746; EC 2.7.7.72): DKAM_RS01510 (WP_012607989.1, 466 aa)
  a tRNA precursor + 2 CTP + ATP = a tRNA with a 3' CCA end + 3 diphosphate
- Cgi121, tRNA threonylcarbamoyladenosine modification (KEOPS) complex,  Cgi121 subunit (COG1617): DKAM_RS06095 (WP_012608918.1, 170 aa)
- Gcd14, tRNA A58 N-methylase Trm61 (COG2519; EC 2.1.1.220): DKAM_RS06350 (WP_012608975.1, 265 aa)
  adenosine(58) in tRNA + S-adenosyl-L-methionine = N(1)-methyladenosine(58) in tRNA + S-adenosyl-L-homocysteine + H(+)
- Pus10, tRNA U54 and U55 pseudouridine synthase Pus10 (COG1258; EC 5.4.99.25): DKAM_RS06880 (WP_012609076.1, 447 aa)
  uridine(55) in tRNA = pseudouridine(55) in tRNA
- SEN2, tRNA splicing endonuclease subunit SEN34 (COG1676; EC 4.6.1.16): DKAM_RS00235 (WP_237697108.1, 157 aa), DKAM_RS05895 (WP_048059014.1, 172 aa)
  pretRNA = a 3'-half-tRNA molecule with a 5'-OH end + a 5'-half-tRNA molecule with a 2',3'-cyclic phosphate end + an intron with a 2',3'-cyclic phosphate and a 5'-hydroxyl terminus
- Tan1, tRNA(Ser,Leu) C12 N-acetylase TAN1, contains THUMP domain (COG1818): DKAM_RS03200 (WP_048058830.1, 174 aa), DKAM_RS06970 (WP_012609093.1, 164 aa)
- Tgt, Queuine/archaeosine tRNA-ribosyltransferase (COG0343; EC 2.4.2.29): DKAM_RS06125 (WP_012608925.1, 520 aa)
  7-aminomethyl-7-carbaguanine + guanosine(34) in tRNA = 7-aminomethyl-7-carbaguanosine(34) in tRNA + guanine
- TiaS, tRNA(Ile2) C34 agmatinyltransferase TiaS (COG1571; EC 6.3.4.22): DKAM_RS02250 (WP_012608137.1, 451 aa)
  cytidine(34) in tRNA(Ile2) + agmatine + ATP + H2O = 2-agmatinylcytidine(34) in tRNA(Ile2) + AMP + 2 phosphate + 2 H(+)
- TilS, tRNA(Ile)-lysidine synthase TilS/MesJ or tRNA-C32 2-thiocytidine synthase TtcA (COG0037; EC 6.3.4.19;EC 2.8.1.-): DKAM_RS02350 (WP_012608160.1, 339 aa), DKAM_RS03440 (WP_012608389.1, 321 aa)
  cytidine(34) in tRNA(Ile2) + L-lysine + ATP = lysidine(34) in tRNA(Ile2) + AMP + diphosphate + H(+)
- TmcA, tRNA(Met) C34 N-acetyltransferase TmcA (COG1444; EC 2.3.1.193): DKAM_RS00205 (WP_012607712.1, 814 aa)
  cytidine(34) in elongator tRNA(Met) + acetyl-CoA + ATP + H2O = N(4)-acetylcytidine(34) in elongator tRNA(Met) + ADP + phosphate + CoA + H(+)
- Trm4, tRNA-C34 or C48 C5-methylase Trm4/Trm9 (COG0144; EC:2.1.1.229;EC 2.1.1.-): DKAM_RS02785 (WP_012608253.1, 340 aa), DKAM_RS05115 (WP_012608730.1, 386 aa)
  5-(carboxymethyl)uridine(34) in tRNA + S-adenosyl-L-methionine = 5-(2-methoxy-2-oxoethyl)uridine(34) in tRNA + S-adenosyl-L-homocysteine
- Trm5, tRNA-G37 N-methylase Trm5 (COG2520; EC 2.1.1.228): DKAM_RS01550 (WP_012607996.1, 286 aa), DKAM_RS05130 (WP_012608733.1, 333 aa)
  guanosine(37) in tRNA + S-adenosyl-L-methionine = N(1)-methylguanosine(37) in tRNA + S-adenosyl-L-homocysteine + H(+)
- TrmJ, tRNA-C32,U32 (ribose-2'-O)-methylase TrmJ or a related methyltransferase (COG0565; EC 2.1.1.200): DKAM_RS06850 (WP_012609070.1, 234 aa)
  (1) cytidine(32) in tRNA + S-adenosyl-L-methionine = 2'-O-methylcytidine(32) in tRNA + S-adenosyl-L-homocysteine + H(+). (2) uridine(32) in tRNA + S-adenosyl-L-methionine = 2'-O-methyluridine(32) in tRNA + S-adenosyl-L-homocysteine + H(+)
- Dcm, tRNA-C38 C5-methylase DNMT2/TRDMT1 (COG0270; EC 2.1.1.204): DKAM_RS06165 (WP_012608932.1, 324 aa)
  cytidine(38) in tRNA + S-adenosyl-L-methionine = 5-methylcytidine(38) in tRNA + S-adenosyl-L-homocysteine + H(+)
- CmoM, tRNA-U34 5-carboxymethoxyuridine methylase CmoM (COG2227; EC:2.1.1.-): DKAM_RS01470 (WP_012607979.1, 190 aa)
- TrmO, tRNA (Thr-GGU) A37 N6-methylase (COG1720; EC 2.1.1.-): DKAM_RS01200 (WP_048058759.1, 169 aa)
- Trm1, tRNA-G26 N,N-dimethylase Trm1 (COG1867; EC 2.1.1.216): DKAM_RS03830 (WP_012608478.1, 396 aa)
  guanosine(26) in tRNA + 2 S-adenosyl-L-methionine = N(2)-dimethylguanosine(26) in tRNA + 2 S-adenosyl-L-homocysteine + 2 H(+)
- TruB, tRNA-U55 pseudouridine synthase TruB (COG0130; EC 5.4.99.25): DKAM_RS05560 (WP_042667802.1, 256 aa), DKAM_RS07685 (WP_042667803.1, 89 aa)
  uridine(55) in tRNA = pseudouridine(55) in tRNA
- TruD, tRNA(Glu) U13 pseudouridine synthase TruD (COG0585; EC 5.4.99.27): DKAM_RS05185 (WP_012608742.1, 370 aa)
  uridine(13) in tRNA = pseudouridine(13) in tRNA
- Tyw1, Wyosine [tRNA(Phe)-imidazoG37] synthetase (COG0731; EC 4.1.3.44): DKAM_RS01140 (WP_012607906.1, 310 aa), DKAM_RS03140 (WP_012608324.1, 364 aa)
  N(1)-methylguanosine(37) in tRNA(Phe) + pyruvate + S-adenosyl-L-methionine = 4-demethylwyosine(37) in tRNA(Phe) + 5'-deoxyadenosine + L-methionine + CO2 + H2O
- Tyw3, tRNA(Phe) wybutosine-synthesizing methylase Tyw3 (COG1590; EC 2.1.1.282): DKAM_RS04010 (WP_012608515.1, 220 aa)
  4-demethyl-7-[(3S)-3-amino-3-carboxypropyl]wyosine(37) in tRNA(Phe) + S-adenosyl-L-methionine = 7-[(3S)-3-amino-3-carboxypropyl]wyosine(37) in tRNA(Phe) + S-adenosyl-L-homocysteine + H(+)
Not found in this genome: DusA (COG0042), MiaA (COG0324), MiaE (COG4445), TsaB (COG1214), TsaE (COG0802), TcdA (COG1179), Pcc1 (COG2892), TrmB (COG0220), TrmD (COG0336), MnmA (COG0482), MnmC (COG4121), MnmE (COG0486), MnmG (COG0445), PcnB (COG0617), QueA (COG0809), QueC (COG0603), QueD (COG0720), QueE (COG0602), QueFC (COG0780), QueG (COG1600), SelU (COG2603), SpoU (COG0566), TadA (COG0590), RluF (COG1187), Thg1 (COG4021), TmcAL (COG1323), Trl1 (COG5324), Trm7 (COG0293), TrmA (COG2265), TrmFO (COG1206), CmoB (COG0500), TapT (COG1187), TrmK (COG2384), TrmL (COG0219), TrmN6 (COG4123), TrmR (COG4122), TrmY (COG1901), Trm10 (COG2419), Trm14 (COG0116), TruA (COG0101),  (COG2117)
